L-proline biosynthesis in Neptunomonas marina

Class: Amino-acid biosynthesis. Proteins placed by automatic annotation (unreviewed entries).

Sub-pathway: L-glutamate 5-semialdehyde from L-glutamate
Step 1 of 2: glutamate 5-kinase (EC 2.7.2.11). Genes: proB (EOE65_15010, A0A437Q5S7)
  L-glutamate + ATP = L-glutamyl 5-phosphate + ADP [RHEA:14877]
Step 2 of 2: glutamate-5-semialdehyde dehydrogenase (EC 1.2.1.41). Genes: proA (EOE65_05235, A0A437Q9Z6)
  L-glutamate 5-semialdehyde + phosphate + NADP(+) = L-glutamyl 5-phosphate + NADPH + H(+) [RHEA:19541]

Sub-pathway: L-proline from L-glutamate 5-semialdehyde
Step 1 of 1: pyrroline-5-carboxylate reductase (EC 1.5.1.2). Genes: proC (EOE65_08455, A0A437Q8X3), proC (EOE65_06005, A0A437QAH4)
  L-proline + NAD(+) = (S)-1-pyrroline-5-carboxylate + NADH + 2 H(+) [RHEA:14105]
  L-proline + NADP(+) = (S)-1-pyrroline-5-carboxylate + NADPH + 2 H(+) [RHEA:14109]
